Galactose metabolism in Lelliottia amnigena
Subsystem of Lelliottia_amnigena_S28_bc28_testmultiplegenomes (TheMEMOLab/SalmonMicrobialGenomeAtlas_SMGA), a genome-scale metabolic model of Lelliottia amnigena. It holds 10 reactions and 14 genes.

reaction | equation | compartment | EC | gene rule | PMID
GALCTND: galactonate dehydratase | D-Galactonate -> 2-Dehydro-3-deoxy-D-galactonate + H2O | cytosol | 4.2.1.140, 4.2.1.6 | Lelliottia_amnigena_S28_bc28__testmultiplegenomes.RAST.CDS.2285 | -
DDGALK: 2-dehydro-3-deoxygalactonokinase | 2-Dehydro-3-deoxy-D-galactonate + ATP -> 2-Dehydro-3-deoxy-D-galactonate 6-phosphate + ADP + H+ | cytosol | 2.7.1.178, 2.7.1.58 | Lelliottia_amnigena_S28_bc28__testmultiplegenomes.RAST.CDS.2288 | -
DDPGALA: 2-dehydro-3-deoxy-6-phosphogalactonate aldolase | 2-Dehydro-3-deoxy-D-galactonate 6-phosphate <-> Glyceraldehyde 3-phosphate + Pyruvate | cytosol | 4.1.2.21, 4.1.2.55 | Lelliottia_amnigena_S28_bc28__testmultiplegenomes.RAST.CDS.2287 or Lelliottia_amnigena_S28_bc28__testmultiplegenomes.RAST.CDS.2286 | -
TGBPA: Tagatose-bisphosphate aldolase | D-Tagatose 1,6-biphosphate <-> Dihydroxyacetone phosphate + Glyceraldehyde 3-phosphate | cytosol | 4.1.2.40 | Lelliottia_amnigena_S28_bc28__testmultiplegenomes.RAST.CDS.2954 or Lelliottia_amnigena_S28_bc28__testmultiplegenomes.RAST.CDS.2948 | -
LACZ: b-galactosidase | H2O + Lactose -> D-Galactose + D-glucose | cytosol | 3.2.1.108, 3.2.1.23 | Lelliottia_amnigena_S28_bc28__testmultiplegenomes.RAST.CDS.1302 or Lelliottia_amnigena_S28_bc28__testmultiplegenomes.RAST.CDS.1301 | -
GALK: Galactokinase | ATP + D-Galactose -> ADP + D-galactopyranose 1-phosphate + H+ | cytosol | - | Lelliottia_amnigena_S28_bc28__testmultiplegenomes.RAST.CDS.987 | -
GALT: Galactose-1-Phosphate Uridylyltransferase | D-galactopyranose 1-phosphate + H+ + UTP <-> Diphosphate + UDP-D-galactose(2-) | cytosol | 2.7.7.10, 2.7.7.64 | Lelliottia_amnigena_S28_bc28__testmultiplegenomes.RAST.CDS.986 | -
UDPG4E: UDPglucose 4-Epimerase | UDPglucose <-> UDP-D-galactose(2-) | cytosol | 5.1.3.2 | Lelliottia_amnigena_S28_bc28__testmultiplegenomes.RAST.CDS.985 or Lelliottia_amnigena_S28_bc28__testmultiplegenomes.RAST.CDS.105 | -
UGLT: UDPglucose-Hexose-1-Phosphate Uridylyltransferase | D-galactopyranose 1-phosphate + UDPglucose <-> D-Glucose 1-phosphate + UDP-D-galactose(2-) | cytosol | 2.7.7.12 | Lelliottia_amnigena_S28_bc28__testmultiplegenomes.RAST.CDS.986 | -
GALU: UTP-Glucose-1-Phosphate Uridylyltransferase | D-Glucose 1-phosphate + H+ + UTP <-> Diphosphate + UDPglucose | cytosol | - | Lelliottia_amnigena_S28_bc28__testmultiplegenomes.RAST.CDS.3998 or Lelliottia_amnigena_S28_bc28__testmultiplegenomes.RAST.CDS.4407 | -